Lysine biosynthesis in Pyrococcus furiosus DSM 3638

Genome GCF_000007305.1 (Euryarchaeota); 6 of 12 orthologous groups present.

- MetL1, Aspartate kinase (COG0527; EC 2.7.2.4): PF_RS05290 (WP_011012189.1, 373 aa), PF_RS05295 (WP_011012190.1, 359 aa)
  L-aspartate + ATP = 4-phospho-L-aspartate + ADP
- Asd, Aspartate-semialdehyde dehydrogenase (COG0136; EC 1.2.1.11): PF_RS05310 (WP_011012193.1, 334 aa)
  L-aspartate 4-semialdehyde + phosphate + NADP(+) = 4-phospho-L-aspartate + NADPH + H(+)
- DapA, 4-hydroxy-tetrahydrodipicolinate synthase (COG0329; EC 4.3.3.7): PF_RS03345 (WP_011011778.1, 298 aa)
  L-aspartate 4-semialdehyde + pyruvate = (2S,4S)-4-hydroxy-2,3,4,5-tetrahydrodipicolinate + H2O + H(+)
- AbgB, N-acetyldiaminopimelate deacetylase (COG1473; EC 3.5.1.47): PF_RS03050 (WP_014835175.1, 382 aa)
  N-acetyl-(2S,6S)-2,6-diaminopimelate + H2O = (2S,6S)-2,6-diaminopimelate + acetate
- ARO8, 2-aminoadipate aminotransferase (COG1167; EC 2.6.1.39): PF_RS00600 (WP_011011233.1, 413 aa)
  L-2-aminoadipate + 2-oxoglutarate = 2-oxoadipate + L-glutamate
- LysX, LysW-2-aminoadipate ligase (COG0189; EC 6.3.2.43): PF_RS01065 (WP_011011322.1, 273 aa), PF_RS08495 (WP_011012828.1, 273 aa)
  [amino-group carrier protein]-C-terminal-L-glutamate + L-2-aminoadipate + ATP = [amino-group carrier protein]-C-terminal-N-(1,4-dicarboxybutan-1-yl)-L-glutamine + ADP + phosphate + H(+)
Not found in this genome: DapB (COG0289), DapD (COG2171), DapF (COG0253), LysA (COG0019), Lys2b (COG3320), Saccharopine reductase (COG1748)
